One subsystem of EMBL GEMs Paenibacillus apiarius NRRL B 23460, a genome-scale metabolic model of Paenibacillus apiarius NRRL B 23460: 4 reactions and 2 genes.
The model file names no subsystems; reactions are grouped by the subsystem or pathway that their identifiers have in BiGG, VMH, KEGG or MetaCyc, so a group may be only a fragment of its pathway.

1. Galactose 1 phosphate uridylyltransferase, EC 2.7.7.64
   Alpha-D-Galactose 1-phosphate + H+ + UTP ⇌ Diphosphate + UDPgalactose  (cytosol)
   Genes: WP_087433048.1

2. Raffinose galactohydrolase, EC 3.2.1.22
   H2O + Raffinose → D-Galactose + Sucrose  (cytosol)
   Genes: WP_087435616.1

3. Beta-glucuronidase (tryptophanyl)
   H2O + Tryptophanyl-beta-D-glucuronide → D-Glucuronate + H+ + L-Tryptophan  (cytosol)

4. Glucuronosyltransferase (tryptophanyl)
   L-Tryptophan + UDP-D-glucuronate ⇌ UDP + Tryptophanyl-beta-D-glucuronide  (cytosol)

Genes: WP_087433048.1, WP_087435616.1

Subsystem: Galactose metabolism